AMP biosynthesis via de novo pathway in Cryptotermes secundus

Class: Purine metabolism. Proteins placed by automatic annotation (unreviewed entries).

Sub-pathway: AMP from IMP
Step 1 of 2: adenylosuccinate synthase (EC 6.3.4.4). Genes: B7P43_G15885 (A0A2J7R6L9)
  IMP + L-aspartate + GTP = N(6)-(1,2-dicarboxyethyl)-AMP + GDP + phosphate + 2 H(+) [RHEA:15753]
Step 2 of 2: adenylosuccinate lyase (EC 4.3.2.2). Genes: ADSL_1 (B7P43_G16438, A0A2J7QHB4)
  (2S)-2-[5-amino-1-(5-phospho-beta-D-ribosyl)imidazole-4-carboxamido]succinate = 5-amino-1-(5-phospho-beta-D-ribosyl)imidazole-4-carboxamide + fumarate [RHEA:23920]
  N(6)-(1,2-dicarboxyethyl)-AMP = fumarate + AMP [RHEA:16853]
